Thyroid hormone biosynthesis in Oryzias sinensis

Class: Hormone biosynthesis. Proteins placed by automatic annotation (unreviewed entries).

Member: NAD(P)H oxidase (H2O2-forming) (EC 1.6.3.1). Genes: ENSOSIG00000018285.1 (A0A8C7Z9T9)
  NADPH + O2 + H(+) = H2O2 + NADP(+) [RHEA:11260]
  NADH + O2 + H(+) = H2O2 + NAD(+) [RHEA:11264]
Member: NAD(P)H oxidase (H2O2-forming) (EC 1.6.3.1). Genes: ENSOSIG00000018285.1 (A0A8C7ZC66)
  NADH + O2 + H(+) = H2O2 + NAD(+) [RHEA:11264]
  NADPH + O2 + H(+) = H2O2 + NADP(+) [RHEA:11260]
